Exchange and demand reactions in unclassified Fusobacterium (metagenomic species pangenome msp_0580)
Subsystem of Gut microbiome atlas model msp_0580, a genome-scale metabolic model of unclassified Fusobacterium (metagenomic species pangenome msp_0580). It holds 138 reactions.

Boundary reactions, boundary, both ways: Cl-; Cu2+; Mg; Ca2+; H2O; H2; Fe2+; fe3; L-Alanine; L-Arginine; L-Asparagine; L-Aspartate; L-Cysteine; L-Glutamate; L-Glutamine; L-Histidine; L-Isoleucine; L-Leucine; L-Lysine; L-Methionine; L-Phenylalanine; L-Threonine; L-Tryptophan; L-Tyrosine; L-Valine; Glycine; L-Proline; Mn2+; Co2+; Folate; H+; Zn2+; L-Serine.
Boundary reactions, boundary, closed by default: Sulfate; O2; H2S; Allantoin; Amylotriose; BIOT; Cytidine; Cytosine; D-Alanine; Deoxyguanosine; Deoxyinosine; Deoxyuridine; D-Serine; GLUM; Glycerol; GSH; Guanine; Homocysteine; L-Inositol; Ornithine; PPi; XAN; 5'-Deoxyadenosine; Calomide; Cbl; Citrate; Cys-Gly; Glycolaldehyde; Maltohexaose; Methanol; N-Acetyl-D-glucosamine; PM; Putrescine; Salicin; Sorbitol; Spermidine; Taurine; Thiamin; TRHL; Ursin; Oxidized glutathione; Adenine; Nicotinamide; 4-Hydroxybenzoate; D-Glutamate; Nitrate; N-Acetyl-D-mannosamine; Siroheme; Menaquinone 7; 2-Demethylmenaquinone 8; Menaquinone 8; Ubiquinone-8; ABEE; Neu5Ac; Nicotinamide ribonucleotide; 1,2-Diacyl-sn-glycerol dioctadecanoyl; L-Fucose; Amylose; Melitose; H2O2; NO; Sulfite.
Boundary reactions, boundary, leaves the system: NH3; Biomass; Butyrate; D-Lactate; Ethanol; Formate; Propionate; CO2; Acetate; Succinate; Acetaldehyde; Choline; Acetoacetate; Formaldehyde; Fumarate; Isovaleric acid.
Boundary reactions, boundary, enters the system: Nitrite; Phosphate; D-Glucose; Adenosine; AMP; Deoxyadenosine; Deoxycytidine; D-Ribose; Heme; HYXN; Inosine; LACT; Maltose; Niacin; Pyridoxal; Riboflavin; Sucrose; Thyminose; Uracil; Uridine; D-Arabinose; PAN; D-Fructose; D-Mannose; beta D-Galactose; Starch; Melibiose.